One subsystem of Gut microbiome atlas model msp_1399, a genome-scale metabolic model of unclassified Clostridiales 6 (metagenomic species pangenome msp_1399): 12 reactions.
The model file names no subsystems; reactions are grouped by the subsystem or pathway that their identifiers have in BiGG, VMH, KEGG or MetaCyc, so a group may be only a fragment of its pathway.

reaction | equation | compartment | EC | gene rule | PMID
L-2-Aminoadipate:2-oxoglutarate aminotransferase | 2-Oxoglutarate + L-2-Aminoadipate <-> L-Glutamate + 2-Oxoadipate | cytosol | 2.6.1.39 | - | -
Acetyl-L,L-diaminopimelate aminotransferase | 2-Oxoglutarate + N-acetyl-LL-2,6-diaminopimelate <-> L-Glutamate + L-2-Acetamido-6-oxopimelate | cytosol | 2.6.1.- | - | -
N-Succinyl-L-2,6-diaminoheptanedioate:2-ocoglytarate | 2-Oxoglutarate + N-Succinyl-L-2,6-diaminopimelate <-> L-Glutamate + N-Succinyl-L-2-amino-6-oxopimelate | cytosol | 2.6.1.17 | - | -
Acetyl-CoA:L-2,3,4,5-tetrahydrodipicolinate N2-acetyltransferase | H2O + Acetyl-CoA + tetrahydrodipicolinate <-> CoA + L-2-Acetamido-6-oxopimelate | cytosol | 2.3.1.89 | - | -
N6-Acetyl-LL-2,6-diaminoheptanedioate amidohydrolase | H2O + N-acetyl-LL-2,6-diaminopimelate -> Acetate + LL-2,6-Diaminopimelate | cytosol | 3.5.1.47 | - | -
N-Succinyl-LL-2,6-diaminoheptanedioate amidohydrolase | H2O + N-Succinyl-L-2,6-diaminopimelate <-> Succinate + LL-2,6-Diaminopimelate | cytosol | 3.5.1.18 | - | -
LL-2,6-Diaminoheptanedioate 2-epimerase | LL-2,6-Diaminopimelate <-> meso-2,6-Diaminopimelate | cytosol | 5.1.1.7 | - | -
meso-2,6-Diaminoheptanedioate carboxy-lyase | H+ + meso-2,6-Diaminopimelate -> CO2 + L-Lysine | cytosol | 4.1.1.20 | - | -
UDP-N-acetylmuramoyl-L-alanyl-D-glutamate:meso-2,6- | ATP + meso-2,6-Diaminopimelate + UDP-N-acetylmuramoyl-L-alanyl-D-glutamate -> ADP + Phosphate + H+ + UDP-N-acetylmuramoyl-L-alanyl-D-gamma-glutamyl-meso-2-6-diaminopimelate | cytosol | 6.3.2.13 | - | -
UDP-N-acetylmuramoyl-L-alanyl-D-glutamyl-meso-2,6- | ATP + Ala-Ala + UDP-N-acetylmuramoyl-L-alanyl-D-gamma-glutamyl-meso-2-6-diaminopimelate -> ADP + Phosphate + H+ + UDP-N-acetylmuramoyl-L-alanyl-D-glutamyl-6-carboxy-L-lysyl-D-alanyl- D-alanine | cytosol | 6.3.2.10, 6.3.2.15 | - | -
LL-2,6-diaminoheptanedioate:2-oxoglutarate aminotransferase | 2-Oxoglutarate + LL-2,6-Diaminopimelate -> H2O + L-Glutamate + H+ + tetrahydrodipicolinate | cytosol | 2.6.1.83 | - | -
2,3,4,5-Tetrahydrodipicolinate:NADP+ oxidoreductase | NADP + tetrahydrodipicolinate <-> NADPH + H+ + Dihydrodipicolinate | cytosol | 1.3.1.26 | - | -

Subsystem: Lysine biosynthesis